One subsystem of EMBL GEMs Geodermatophilus siccatus DSM 45419, a genome-scale metabolic model of Geodermatophilus siccatus DSM 45419: 129 reactions and 114 genes.
The model file names no subsystems; reactions are grouped by the subsystem or pathway that their identifiers have in BiGG, VMH, KEGG or MetaCyc, so a group may be only a fragment of its pathway.

1. Acyl-carrier protein synthase, EC 2.7.8.7
   Apoprotein + CoA → Acyl carrier protein + H+ + Adenosine 3',5'-bisphosphate  (cytosol)
   Genes: WP_091213362.1

2. 4-amino-4-deoxychorismate synthase, EC 2.6.1.85
   Chorismate + L-Glutamine → 4-amino-4-deoxychorismate + L-Glutamate  (cytosol)
   Genes: WP_091224419.1

3. 4-aminobenzoate synthase, EC 4.1.3.38
   4-amino-4-deoxychorismate → 4-Aminobenzoate + H+ + Pyruvate  (cytosol)
   Genes: WP_091217960.1 or WP_091224419.1

4. Dihydropteroate synthase, EC 2.5.1.15
   4-Aminobenzoate + 6-hydroxymethyl-dihydropterin pyrophosphate → Dihydropteroate + Diphosphate  (cytosol)
   Genes: WP_091219188.1 or WP_091223126.1 or WP_091224409.1

5. Dihydrofolate synthase, EC 6.3.2.17
   ATP + Dihydropteroate + L-Glutamate → ADP + 7,8-Dihydrofolate + H+ + Phosphate  (cytosol)
   Genes: WP_091220002.1

6. Dihydrofolate reductase, EC 1.5.1.3
   7,8-Dihydrofolate + H+ + NADPH ⇌ NADP+ + 5,6,7,8-Tetrahydrofolate  (cytosol)
   Genes: WP_091222930.1

7. 1-deoxy-D-xylulose 5-phosphate synthase, EC 2.2.1.7
   Glyceraldehyde 3-phosphate + H+ + Pyruvate → CO2 + 1-deoxy-D-xylulose 5-phosphate  (cytosol)
   Genes: WP_091216917.1

8. 1-deoxy-D-xylulose reductoisomerase, EC 1.1.1.267
   1-deoxy-D-xylulose 5-phosphate + H+ + NADPH → 2-C-methyl-D-erythritol 4-phosphate + NADP+  (cytosol)
   Genes: WP_091212318.1

9. 2-C-methyl-D-erythritol 4-phosphate cytidylyltransferase, EC 2.7.7.60
   2-C-methyl-D-erythritol 4-phosphate + CTP + H+ → 4-(cytidine 5'-diphospho)-2-C-methyl-D-erythritol + Diphosphate  (cytosol)
   Genes: WP_091218621.1

10. 4-(cytidine 5'-diphospho)-2-C-methyl-D-erythritol kinase, EC 2.7.1.148
   4-(cytidine 5'-diphospho)-2-C-methyl-D-erythritol + ATP → 2-phospho-4-(cytidine 5'-diphospho)-2-C-methyl-D-erythritol + ADP + H+  (cytosol)
   Genes: WP_091223765.1

11. 2-C-methyl-D-erythritol 2,4-cyclodiphosphate synthase, EC 4.6.1.12
   2-phospho-4-(cytidine 5'-diphospho)-2-C-methyl-D-erythritol → 2-C-methyl-D-erythritol 2,4-cyclodiphosphate + CMP  (cytosol)
   Genes: WP_091218619.1

12. 2C-methyl-D-erythritol 2,4 cyclodiphosphate dehydratase
   2-C-methyl-D-erythritol 2,4-cyclodiphosphate + NADH → 1-hydroxy-2-methyl-2-(E)-butenyl 4-diphosphate + H2O + NAD+  (cytosol)
   Genes: WP_091213630.1 or WP_091216702.1

13. 1-hydroxy-2-methyl-2-(E)-butenyl 4-diphosphate reductase (dmpp), EC 1.17.1.2
   H+ + 1-hydroxy-2-methyl-2-(E)-butenyl 4-diphosphate + NADH → Dimethylallyl diphosphate + H2O + NAD+  (cytosol)
   Genes: WP_091218071.1 or WP_091223414.1

14. Dimethylallyltranstransferase, EC 2.5.1.1
   Dimethylallyl diphosphate + Isopentenyl diphosphate → Geranyl diphosphate + Diphosphate  (cytosol)
   Genes: WP_091213481.1 or WP_091219394.1

15. Geranyltranstransferase, EC 2.5.1.10
   Geranyl diphosphate + Isopentenyl diphosphate → Farnesyl diphosphate + Diphosphate  (cytosol)
   Genes: WP_091213481.1 or WP_091219394.1 or WP_091223320.1

16. Heme O synthase, EC 2.5.1.-
   Farnesyl diphosphate + H2O + Protoheme → Heme O + Diphosphate  (cytosol)

17. Octaprenyl pyrophosphate synthase, EC 2.5.1.90
   Farnesyl diphosphate + 5 Isopentenyl diphosphate → All-trans-Octaprenyl diphosphate + 5 Diphosphate  (cytosol)
   Genes: WP_091213481.1 or WP_091219394.1

18. 1,4-dihydroxy-2-naphthoate octaprenyltransferase
   1,4-Dihydroxy-2-naphthoate + All-trans-Octaprenyl diphosphate → 2-Demethylmenaquinone 8 + CO2 + H+ + Diphosphate  (cytosol)
   Genes: WP_091213528.1

19. S-adenosylmethione:2-demethylmenaquinone methyltransferase
   2-Demethylmenaquinone 8 + S-Adenosyl-L-methionine → S-Adenosyl-L-homocysteine + H+ + Menaquinone 8  (cytosol)
   Genes: WP_091215411.1 or WP_091216741.1

20. Isopentenyl-diphosphate D-isomerase, EC 5.3.3.2
   Isopentenyl diphosphate ⇌ Dimethylallyl diphosphate  (cytosol)
   Genes: WP_091215946.1

21. 1-hydroxy-2-methyl-2-(E)-butenyl 4-diphosphate reductase (ipdp), EC 1.17.1.2
   H+ + 1-hydroxy-2-methyl-2-(E)-butenyl 4-diphosphate + NADH → H2O + Isopentenyl diphosphate + NAD+  (cytosol)
   Genes: WP_091218071.1 or WP_091223414.1

22. Thiazole phosphate synthesis
   ATP + L-Cysteine + 1-deoxy-D-xylulose 5-phosphate + L-Tyrosine → 4-Methyl-5-(2-phosphoethyl)-thiazole + L-Alanine + AMP + CO2 + H+ + H2O + Diphosphate + 4-Hydroxy-benzyl alcohol  (cytosol)
   Genes: WP_091221193.1 or WP_091221197.1

23. Thiamine-phosphate diphosphorylase, EC 2.5.1.3
   2-Methyl-4-amino-5-hydroxymethylpyrimidine diphosphate + 4-Methyl-5-(2-phosphoethyl)-thiazole + H+ → Diphosphate + Thiamin monophosphate  (cytosol)
   Genes: WP_091220898.1

24. Thiamine-phosphate kinase, EC 2.7.4.16
   ATP + Thiamin monophosphate → ADP + Thiamine diphosphate  (cytosol)
   Genes: WP_091213661.1

25. 2-oxoglutarate decarboxylase, EC 4.1.1.71
   2-Oxoglutarate + H+ + Thiamine diphosphate → CO2 + Succinate semialdehyde-thiamin diphosphate anion  (cytosol)
   Genes: WP_091213518.1

26. 2-succinyl-6-hydroxy-2,4-cyclohexadiene 1-carboxylate synthase
   Isochorismate + Succinate semialdehyde-thiamin diphosphate anion → 2-Succinyl-6-hydroxy-2,4-cyclohexadiene-1-carboxylate + Pyruvate + Thiamine diphosphate  (cytosol)
   Genes: WP_091213518.1

27. O-succinylbenzoate-CoA synthase, EC 4.2.1.113
   2-Succinyl-6-hydroxy-2,4-cyclohexadiene-1-carboxylate → H2O + O-Succinylbenzoate  (cytosol)
   Genes: WP_091213522.1

28. O-succinylbenzoate-CoA ligase, EC 6.2.1.26
   ATP + CoA + O-Succinylbenzoate → AMP + Diphosphate + O-Succinylbenzoyl-CoA  (cytosol)
   Genes: WP_091213525.1 or WP_091217215.1

29. Naphthoate synthase, EC 4.1.3.36
   O-Succinylbenzoyl-CoA → CoA + 1,4-Dihydroxy-2-naphthoate  (cytosol)
   Genes: WP_091223177.1

30. Acidphosphatase, EC 3.1.3.2
   2 H2O + Thiamine diphosphate → H+ + 2 Phosphate + Thiamin  (cytosol)

31. Thiamine kinase, EC 2.7.1.89
   ATP + Thiamin → ADP + H+ + Thiamin monophosphate  (cytosol)
   Genes: WP_091223693.1

32. Alanine transaminase
   L-Alanine + Pyridoxal 5'-phosphate → Pyridoxamine 5'-phosphate + Pyruvate  (cytosol)

33. Hypothetical enyme, EC 3.1.3.74
   H2O + Pyridoxamine 5'-phosphate → Phosphate + Pyridoxamine  (cytosol)
   Genes: WP_091213710.1

34. Pyridoxamine kinase, EC 2.7.1.35
   ATP + Pyridoxamine → ADP + H+ + Pyridoxamine 5'-phosphate  (cytosol)
   Genes: WP_091222471.1

35. Pyridoxamine 5'-phosphate oxidase, EC 1.4.3.5
   H2O + O2 + Pyridoxamine 5'-phosphate → Hydrogen peroxide + Ammonium + Pyridoxal 5'-phosphate  (cytosol)
   Genes: WP_091213361.1 or WP_091223623.1

36. Pyridoxal 5-phosphate phosphatase, EC 3.1.3.74
   H2O + Pyridoxal 5'-phosphate → Phosphate + Pyridoxal  (cytosol)
   Genes: WP_091213710.1 or WP_091222471.1 or WP_091223087.1 or WP_091223089.1

37. Pyridoxal kinase, EC 2.7.1.35
   ATP + Pyridoxal → ADP + H+ + Pyridoxal 5'-phosphate  (cytosol)
   Genes: WP_091222471.1

38. Gamma-glutamylcysteine synthetase, EC 6.3.2.2
   ATP + L-Cysteine + L-Glutamate → ADP + Gamma-L-Glutamyl-L-cysteine + H+ + Phosphate  (cytosol)
   Genes: WP_091223213.1

39. Glutathione synthetase, EC 6.3.2.3
   ATP + Gamma-L-Glutamyl-L-cysteine + Glycine → ADP + Reduced glutathione + H+ + Phosphate  (cytosol)

40. Glutathione oxidoreductase, EC 1.8.1.7
   Oxidized glutathione + H+ + NADPH ⇌ 2 Reduced glutathione + NADP+  (cytosol)

41. Glutamyl-tRNA synthetase, EC 6.1.1.24
   ATP + L-Glutamate + TRNA (Glu) → AMP + L-Glutamyl-tRNA(Glu) + Diphosphate  (cytosol)

42. Glutamyl-tRNA reductase, EC 1.2.1.70
   L-Glutamyl-tRNA(Glu) + H+ + NADPH → L-Glutamate 1-semialdehyde + NADP+ + TRNA (Glu)  (cytosol)
   Genes: WP_091213570.1

43. Glutamate-1-semialdehyde aminotransferase, EC 5.4.3.8
   L-Glutamate 1-semialdehyde ⇌ 5-Amino-4-oxopentanoate  (cytosol)
   Genes: WP_091213557.1

44. Porphobilinogen synthase, EC 4.2.1.24
   2 5-Amino-4-oxopentanoate → H+ + 2 H2O + Porphobilinogen  (cytosol)
   Genes: WP_091213562.1

45. Hydroxymethylbilane synthase, EC 4.3.1.8
   H2O + 4 Porphobilinogen → Hydroxymethylbilane + 4 Ammonium  (cytosol)
   Genes: WP_091213567.1

46. Uroporphyrinogen-III synthase, EC 4.2.1.75
   Hydroxymethylbilane → H2O + Uroporphyrinogen III  (cytosol)
   Genes: WP_091213565.1 or WP_091217712.1

47. Uroporphyrinogen methyltransferase, EC 2.1.1.107
   2 S-Adenosyl-L-methionine + Uroporphyrinogen III → 2 S-Adenosyl-L-homocysteine + Dihydrosirohydrochlorin + H+  (cytosol)
   Genes: WP_091218895.1 or WP_091223790.1

48. Sirohydrochlorin dehydrogenase (NAD), EC 1.3.1.76
   Dihydrosirohydrochlorin + NAD+ → H+ + NADH + Sirohydrochlorin  (cytosol)
   Genes: WP_091218895.1

49. Sirohydrochlorin ferrochelatase, EC 4.99.1.4
   Fe2+ + Sirohydrochlorin → 3 H+ + Siroheme  (cytosol)
   Genes: WP_091218895.1

50. SHCHD3
   Dihydrosirohydrochlorin + NAD+ → H+ + NADH + Sirohydrochlorin 2  (cytosol)
   Genes: WP_091218895.1

51. Uroporphyrinogen decarboxylase (uroporphyrinogen III), EC 4.1.1.37
   4 H+ + Uroporphyrinogen III → 4 CO2 + Coproporphyrinogen III  (cytosol)
   Genes: WP_091216933.1

52. Coproporphyrinogen oxidase (O2 required), EC 1.3.3.3
   Coproporphyrinogen III + 2 H+ + O2 → 2 CO2 + 2 H2O + Protoporphyrinogen IX  (cytosol)
   Genes: WP_091220759.1

53. Protoporphyrinogen oxidase (aerobic), EC 1.3.3.4
   1.5 O2 + Protoporphyrinogen IX → 3 H2O + Protoporphyrin  (cytosol)
   Genes: WP_091212713.1 or WP_091214875.1 or WP_091216935.1 or WP_091219585.1

54. Ferrochelatase, EC 4.99.1.1
   Fe2+ + Protoporphyrin → 2 H+ + Protoheme  (cytosol)
   Genes: WP_091217252.1

55. Protoporphyrinogen oxidase (anaerobic), EC 1.3.3.4
   3 Fumarate + Protoporphyrinogen IX → Protoporphyrin + 3 Succinate  (cytosol)
   Genes: WP_091214875.1

56. O-Phospho-4-hydroxy-L-threonine:2-oxoglutarate aminotransferase, EC 2.6.1.52
   L-Glutamate + 2-Oxo-3-hydroxy-4-phosphobutanoate ⇌ 2-Oxoglutarate + O-Phospho-4-hydroxy-L-threonine  (cytosol)
   Genes: WP_091223619.1

57. 4-Hydroxy-L-threonine synthase, EC 4.2.3.1
   H2O + O-Phospho-4-hydroxy-L-threonine → 4-Hydroxy-L-threonine + Phosphate  (cytosol)
   Genes: WP_091213699.1

58. 4-Hydroxy-L-threonine kinase, EC 2.7.1
   4-Hydroxy-L-threonine + ATP → ADP + H+ + O-Phospho-4-hydroxy-L-threonine  (cytosol)

59. S-adenosylmethione:2-demthylmenaquinole methyltransferase (menaquinone 8), EC 2.1.1.163
   2-Demethylmenaquinol 8 + S-Adenosyl-L-methionine → S-Adenosyl-L-homocysteine + H+ + Menaquinol 8  (cytosol)
   Genes: WP_091215411.1

60. 4-amino-2-methyl-5-phosphomethylpyrimidine synthetase
   5-amino-1-(5-phospho-D-ribosyl)imidazole + H2O → 4-Amino-2-methyl-5-phosphomethylpyrimidine + 2 Formate + 4 H+  (cytosol)

61. Phosphomethylpyrimidine kinase, EC 2.7.4.7
   4-Amino-2-methyl-5-phosphomethylpyrimidine + ATP → 2-Methyl-4-amino-5-hydroxymethylpyrimidine diphosphate + ADP  (cytosol)
   Genes: WP_091220901.1

62. Aspartate 1-decarboxylase, EC 4.1.1.15
   L-Aspartate + H+ → Beta-Alanine + CO2  (cytosol)
   Genes: WP_091218457.1

63. Pantothenate synthase, EC 6.3.2.1
   Beta-Alanine + ATP + (R)-Pantoate → AMP + H+ + (R)-Pantothenate + Diphosphate  (cytosol)
   Genes: WP_091218668.1

64. Pantothenate kinase, EC 2.7.1.33
   ATP + (R)-Pantothenate → D-4'-Phosphopantothenate + ADP + H+  (cytosol)
   Genes: WP_091214246.1 or WP_091218659.1

65. Phosphopantothenate-cysteine ligase, EC 6.3.2.5
   D-4'-Phosphopantothenate + CTP + L-Cysteine → N-((R)-4-Phosphopantothenoyl)-L-cysteine + CMP + H+ + Diphosphate  (cytosol)
   Genes: WP_091218430.1

66. Phosphopantothenoylcysteine decarboxylase, EC 4.1.1.36
   N-((R)-4-Phosphopantothenoyl)-L-cysteine + H+ → CO2 + Pantetheine 4'-phosphate  (cytosol)
   Genes: WP_091218430.1

67. Pantetheine-phosphate adenylyltransferase, EC 2.7.7.3
   ATP + H+ + Pantetheine 4'-phosphate → Dephospho-CoA + Diphosphate  (cytosol)
   Genes: WP_091212458.1

68. Dephospho-CoA kinase, EC 2.7.1.24
   ATP + Dephospho-CoA → ADP + CoA + H+  (cytosol)
   Genes: WP_091218065.1

69. L-aspartate oxidase, EC 1.5.99
   L-Aspartate + Fumarate → H+ + Iminoaspartate + Succinate  (cytosol)
   Genes: WP_091218665.1

70. Quinolinate synthase, EC 2.5.1.72
   Dihydroxyacetone phosphate + Iminoaspartate → 2 H2O + Phosphate + Quinolinate  (cytosol)
   Genes: WP_091219768.1

71. Nicotinate-nucleotide diphosphorylase (carboxylating), EC 2.4.2.19
   2 H+ + 5-Phospho-alpha-D-ribose 1-diphosphate + Quinolinate → CO2 + Nicotinate D-ribonucleotide + Diphosphate  (cytosol)
   Genes: WP_091218662.1

72. Cobinamide adenyltransferase, EC 2.5.1.17
   ATP + Cobinamide + H+ ⇌ Adenosyl cobinamide + Inorganic triphosphate  (cytosol)
   Genes: WP_091218869.1

73. Cob(I)alamin adenosyltransferase, EC 2.5.1.17
   ATP + Cob(I)alamin + H+ ⇌ Adenosylcobalamin + Inorganic triphosphate  (cytosol)
   Genes: WP_091218869.1

74. Cobinamide adenyltransferase
   ATP + Cobinamide + H2O → Adenosyl cobinamide + Phosphate + Diphosphate  (cytosol)

75. Cob(I)alamin adenosyltransferase, EC 2.5.1.17
   ATP + Cob(I)alamin + H2O → Adenosylcobalamin + Phosphate + Diphosphate  (cytosol)

76. Cyclic pyranopterin monophosphate synthase, EC 4.1.99.18
   GTP + H2O → Cyclic pyranopterin monophosphate + Diphosphate  (cytosol)
   Genes: (WP_091213372.1 and WP_091214805.1) or (WP_091213372.1 and WP_091221523.1) or (WP_091213372.1 and WP_091223607.1)

77. Molybdopterin synthase
   Cyclic pyranopterin monophosphate + Cu2+ + 2 MoaD Protein with thiocarboxylate → 5 H+ + 2 MoaD Protein with carboxylate + Molybdopterin  (cytosol)

78. Molybdopterin synthase sulfurylase
   ATP + H+ + MoaD Protein with carboxylate → MoaD Protein with bound AMP + Diphosphate  (cytosol)

79. MoaD sulfuration (nadh, assumed)
   IscS with bound sulfur + MoaD Protein with bound AMP + NADH → AMP + IscS sulfur acceptor protein + MoaD Protein with thiocarboxylate + NAD+  (cytosol)

80. ISC Cysteine desulfuration
   L-Cysteine + IscS sulfur acceptor protein → L-Alanine + IscS with bound sulfur  (cytosol)
   Genes: WP_091212590.1

81. Molybdopterin adenylyltransferase, EC 2.7.7.75
   ATP + H+ + Molybdopterin → Adenylated molybdopterin + Diphosphate  (cytosol)
   Genes: WP_091213374.1

82. Bis-molybdenum cofactor synthase
   Molybdenum cofactor + Adenylated molybdopterin → AMP + Bis-molybdenum cofactor + Cu2+  (cytosol)
   Genes: WP_091213370.1

83. Bis-molybdopterin guanine dinucleotide synthase (single GDP)
   Bis-molybdenum cofactor + GTP + H+ → Bis-molybdopterin mono-guanine dinucleotide + Diphosphate  (cytosol)

84. Bis-molybdopterin guanine dinucleotide synthase
   Bis-molybdopterin mono-guanine dinucleotide + GTP + H+ → Bis-molybdopterin guanine dinucleotide + Diphosphate  (cytosol)

85. Molybdenum cofactor synthase
   2 H+ + Molybdate + Adenylated molybdopterin → AMP + Cu2+ + H2O + Molybdenum cofactor  (cytosol)
   Genes: WP_091213370.1

86. 3,4-Dihydroxy-2-butanone-4-phosphate synthase, EC 4.1.99.12
   D-Ribulose 5-phosphate → 3,4-dihydroxy-2-butanone 4-phosphate + Formate + H+  (cytosol)

87. Riboflavin synthase, EC 2.5.1.78
   4-(1-D-Ribitylamino)-5-aminouracil + 3,4-dihydroxy-2-butanone 4-phosphate → 6,7-Dimethyl-8-(1-D-ribityl)lumazine + 2 H2O + Phosphate  (cytosol)
   Genes: WP_091217875.1 and WP_091217880.1

88. Riboflavin synthase, EC 2.5.1.9
   2 6,7-Dimethyl-8-(1-D-ribityl)lumazine → 4-(1-D-Ribitylamino)-5-aminouracil + Riboflavin  (cytosol)
   Genes: WP_091217875.1 and WP_091217880.1

89. Riboflavin kinase, EC 2.7.1.26
   ATP + Riboflavin → ADP + FMN + H+  (cytosol)
   Genes: WP_091212271.1 or WP_091214375.1

90. FMN adenylyltransferase, EC 2.7.7.2
   ATP + FMN + H+ → FAD + Diphosphate  (cytosol)
   Genes: WP_091212271.1

91. FMN reductase, EC 1.5.1.42
   FMN + H+ + NADH → Reduced FMN + NAD+  (cytosol)
   Genes: WP_091217376.1 or WP_091221352.1

92. FMN reductase, EC 1.5.1.39
   FMN + H+ + NADPH → Reduced FMN + NADP+  (cytosol)
   Genes: WP_091217376.1

93. Erythrose 4-phosphate dehydrogenase, EC 1.2.1.72
   D-Erythrose 4-phosphate + H2O + NAD+ ⇌ 4-Phospho-D-erythronate + 2 H+ + NADH  (cytosol)

94. Erythronate 4-phosphate (4per) dehydrogenase, EC 1.1.1.290
   4-Phospho-D-erythronate + NAD+ ⇌ H+ + NADH + 2-Oxo-3-hydroxy-4-phosphobutanoate  (cytosol)

95. FAD reductase, EC 1.5.1.45
   FAD + H+ + NADH → FADH2 + NAD+  (cytosol)
   Genes: WP_091220895.1

96. GDP diphosphokinase, EC 2.7.6.5
   ATP + GDP → AMP + H+ + Guanosine 3',5'-bis(diphosphate)  (cytosol)
   Genes: WP_091217545.1

97. Guanosine-3',5'-bis(diphosphate) 3'-diphosphatase, EC 3.1.7.2
   H2O + Guanosine 3',5'-bis(diphosphate) → GDP + Diphosphate  (cytosol)
   Genes: WP_091217545.1 or WP_091223269.1

98. Glutathione hydralase (periplasmic), EC 3.4.19, 3.4.19.13
   Reduced glutathione + H2O → Cys-Gly + L-Glutamate  (periplasm)
   Genes: WP_091222312.1

99. GTP cyclohydrolase I, EC 3.5.4.16
   GTP + H2O → 2-Amino-4-hydroxy-6-(erythro-1,2,3-trihydroxypropyl)dihydropteridine triphosphate + Formate + H+  (cytosol)
   Genes: WP_091218687.1 or WP_091219934.1

100. Dihydroneopterin triphosphate pyrophosphatase, EC 3.6.1.67
   2-Amino-4-hydroxy-6-(erythro-1,2,3-trihydroxypropyl)dihydropteridine triphosphate + H2O → Dihydroneopterin monophosphate + H+ + Diphosphate  (cytosol)
   Genes: WP_091213814.1 or WP_091223559.1

101. Dihydroneopterin monophosphate dephosphorylase, EC 3.6.1.-
   Dihydroneopterin monophosphate + H2O → Dihydroneopterin + Phosphate  (cytosol)
   Genes: WP_091219212.1 or WP_091223559.1

102. Dihydroneopterin aldolase reversible, EC 4.1.2.25
   Dihydroneopterin ⇌ 6-hydroxymethyl dihydropterin + Glycolaldehyde  (cytosol)
   Genes: WP_091218686.1

103. 6-hydroxymethyl-dihydropterin pyrophosphokinase, EC 2.7.6.3
   6-hydroxymethyl dihydropterin + ATP → 6-hydroxymethyl-dihydropterin pyrophosphate + AMP + H+  (cytosol)

104. GTP cyclohydrolase II (25drapp), EC 3.5.4.25
   GTP + 3 H2O → 2,5-Diamino-6-(ribosylamino)-4-(3H)-pyrimidinone 5'-phosphate + Formate + 2 H+ + Diphosphate  (cytosol)

105. Diaminohydroxyphosphoribosylaminopryrimidine deaminase (25drapp), EC 3.5.4.26
   2,5-Diamino-6-(ribosylamino)-4-(3H)-pyrimidinone 5'-phosphate + H+ + H2O → 5-Amino-6-(5'-phosphoribosylamino)uracil + Ammonium  (cytosol)
   Genes: WP_091218425.1

106. 5-amino-6-(5-phosphoribosylamino)uracil reductase, EC 1.1.1.193
   5-Amino-6-(5'-phosphoribosylamino)uracil + H+ + NADPH → 5-Amino-6-(5'-phosphoribitylamino)uracil + NADP+  (cytosol)
   Genes: WP_091217060.1

107. Pyrimidine phosphatase, EC 3.1.3.-
   5-Amino-6-(5'-phosphoribitylamino)uracil + H2O → 4-(1-D-Ribitylamino)-5-aminouracil + Phosphate  (cytosol)

108. GTP diphosphokinase, EC 2.7.6.5
   ATP + GTP → AMP + Guanosine 3'-diphosphate 5'-triphosphate + H+  (cytosol)
   Genes: WP_091218003.1

109. Guanosine 3'-diphosphate 5'-triphosphate 3'-diphosphatase, EC 3.1.7.2
   Guanosine 3'-diphosphate 5'-triphosphate + H2O → GTP + Diphosphate  (cytosol)
   Genes: WP_091217545.1 or WP_091223269.1

110. Hydroxyethylthiazole kinase, EC 2.7.1.50
   4-Methyl-5-(2-hydroxyethyl)-thiazole + ATP → 4-Methyl-5-(2-phosphoethyl)-thiazole + ADP + H+  (cytosol)
   Genes: WP_091220895.1

111. Hydroxymethylpyrimidine kinase (ATP), EC 2.7.1.49
   4-Amino-5-hydroxymethyl-2-methylpyrimidine + ATP → 4-Amino-2-methyl-5-phosphomethylpyrimidine + ADP + H+  (cytosol)
   Genes: WP_091220901.1 or WP_091222471.1

112. Isochorismate synthase, EC 5.4.4.2
   Chorismate ⇌ Isochorismate  (cytosol)
   Genes: WP_091213852.1

113. Isochorismatase, EC 3.3.2.1
   H2O + Isochorismate → 2,3-Dihydro-2,3-dihydroxybenzoate + Pyruvate  (cytosol)

114. 2,3-dihydro-2,3-dihydroxybenzoate dehydrogenase, EC 1.3.1.28
   2,3-Dihydro-2,3-dihydroxybenzoate + NAD+ ⇌ 2,3-Dihydroxybenzoate + H+ + NADH  (cytosol)
   Genes: WP_091215954.1 or WP_091218902.1

115. 2,3-dihydroxybenzoate adenylate synthase, EC 2.7.7.58
   2,3-Dihydroxybenzoate + ATP + H+ → (2,3-Dihydroxybenzoyl)adenylate + Diphosphate  (cytosol)

116. Enterochelin synthase
   3 (2,3-Dihydroxybenzoyl)adenylate + 3 L-seryl-AMP → 6 AMP + Enterochelin + 9 H+  (cytosol)
   Genes: WP_091215843.1

117. 2,3-dihydroxybenzoate adenylate synthase, EC 2.7.7.58
   2,3-Dihydroxybenzoate + ATP → (2,3-Dihydroxybenzoyl)adenylate + Diphosphate  (cytosol)

118. 3-methyl-2-oxobutanoate hydroxymethyltransferase, EC 2.1.2.11
   3-Methyl-2-oxobutanoate + H2O + 5,10-Methylenetetrahydrofolate → 2-Dehydropantoate + 5,6,7,8-Tetrahydrofolate  (cytosol)
   Genes: WP_091219656.1

119. 2-dehydropantoate 2-reductase, EC 1.1.1.169
   2-Dehydropantoate + H+ + NADPH → NADP+ + (R)-Pantoate  (cytosol)
   Genes: WP_091212545.1 or WP_091222691.1

120. NAD diphosphatase, EC 3.6.1.9
   H2O + NAD+ → AMP + 2 H+ + NMN  (cytosol)
   Genes: WP_091212581.1 or WP_091212869.1

121. NMN nucleosidase, EC 3.2.2.14
   H2O + NMN → H+ + Nicotinamide + Alpha-D-Ribose 5-phosphate  (cytosol)

122. Nicotinamidase, EC 3.5.1.19
   H2O + Nicotinamide → Nicotinate + Ammonium  (cytosol)
   Genes: WP_091215157.1 or WP_091215787.1

123. NAD kinase, EC 2.7.1.23
   ATP + NAD+ → ADP + H+ + NADP+  (cytosol)
   Genes: WP_091224056.1

124. NAD synthase (nh3), EC 6.3.1.5
   ATP + Deamino-NAD+ + Ammonium → AMP + H+ + NAD+ + Diphosphate  (cytosol)
   Genes: WP_091212587.1 or WP_091219653.1

125. Ribosylnicotinamide kinase, EC 2.7.1.22
   ATP + N Ribosylnicotinamide C11H15N2O5 → ADP + H+ + NMN  (cytosol)
   Genes: WP_091220641.1

126. (L-seryl)adenylate synthase
   ATP + H+ + L-Serine ⇌ Diphosphate + L-seryl-AMP  (cytosol)
   Genes: WP_091214656.1 or WP_091217784.1 or WP_091218465.1

127. Pyridoxine 5'-phosphate oxidase, EC 1.4.3.5
   O2 + Pyridoxine 5'-phosphate → Hydrogen peroxide + Pyridoxal 5'-phosphate  (cytosol)
   Genes: WP_091213361.1 or WP_091223623.1

128. Pyridoxine 5-phosphate phosphatase, EC 3.1.3.74
   H2O + Pyridoxine 5'-phosphate → Phosphate + Pyridoxine  (cytosol)
   Genes: WP_091213710.1 or WP_091222471.1 or WP_091223087.1

129. Pyridoxine kinase, EC 2.7.1.35
   ATP + Pyridoxine → ADP + H+ + Pyridoxine 5'-phosphate  (cytosol)
   Genes: WP_091222471.1

Genes: WP_091213699.1, WP_091213362.1, WP_091217960.1, WP_091224419.1, WP_091215411.1, WP_091216741.1, WP_091217060.1, WP_091218457.1, WP_091218665.1, WP_091213370.1, WP_091218869.1, WP_091223765.1, WP_091213372.1, WP_091214805.1, WP_091221523.1, WP_091223607.1, WP_091220759.1, WP_091215954.1, WP_091218902.1, WP_091222930.1, WP_091220002.1, WP_091213528.1, WP_091218686.1, WP_091218425.1, WP_091219188.1, WP_091223126.1, WP_091224409.1, WP_091213481.1, WP_091219394.1, WP_091218071.1, WP_091223414.1, WP_091219212.1, WP_091223559.1, WP_091213814.1, WP_091218065.1, WP_091212545.1, WP_091222691.1, WP_091212318.1, WP_091216917.1, WP_091215843.1, WP_091220895.1, WP_091217252.1, WP_091212271.1, WP_091217376.1, WP_091221352.1, WP_091213557.1, WP_091217545.1, WP_091223269.1, WP_091223213.1, WP_091213570.1, WP_091223320.1, WP_091222312.1, WP_091218687.1, WP_091219934.1, WP_091218003.1, WP_091213567.1, WP_091220901.1, WP_091222471.1, WP_091213710.1, WP_091213852.1, WP_091212590.1, WP_091215946.1, WP_091213630.1, WP_091216702.1, WP_091218619.1, WP_091218621.1, WP_091219656.1, WP_091213374.1, WP_091212581.1, WP_091212869.1, WP_091224056.1, WP_091212587.1, WP_091219653.1, WP_091215157.1, WP_091215787.1, WP_091218662.1, WP_091223177.1, WP_091223619.1, WP_091213518.1, WP_091218668.1, WP_091213361.1, WP_091223623.1, WP_091223087.1, WP_091214246.1, WP_091218659.1, WP_091213562.1, WP_091218430.1, WP_091212713.1, WP_091214875.1, WP_091216935.1, WP_091219585.1, WP_091212458.1, WP_091223089.1, WP_091219768.1, WP_091214375.1, WP_091217875.1, WP_091217880.1, WP_091220641.1, WP_091214656.1, WP_091217784.1, WP_091218465.1, WP_091218895.1, WP_091213525.1, WP_091217215.1, WP_091213522.1, WP_091221193.1, WP_091221197.1, WP_091223693.1, WP_091213661.1, WP_091220898.1, WP_091223790.1, WP_091213565.1, WP_091217712.1, WP_091216933.1

Subsystem: Cofactor and Prosthetic Group Biosynthesis